# Solute transport > carrier-mediated transport > MOP superfamily > MATE family > metabolite transporter (EDS5)

Organism: Durio zibethinus
Source: MapMan bin assignment (PLAZA 5.0)

Genes assigned to this bin (3):
- Duzib052G0098
- Duzib132G0045
- Duzib248G0876

Identifier: 24.2.4.1.2
Parent bin: Solute transport > carrier-mediated transport > MOP superfamily > MATE family
